Organism: Sus scrofa

Receptors in cell-cell communication lists:
1. [this ligand]: listed by ConnectomeDB2025; inferred from the human pair; PMID 15695515

Ligand: NRP1